Tetrahydrofolate biosynthesis in Oceanomicrobium pacificus

Class: Cofactor biosynthesis. Proteins placed by automatic annotation (unreviewed entries).

Sub-pathway: 7,8-dihydrofolate from 2-amino-4-hydroxy-6-hydroxymethyl-7,8-dihydropteridine diphosphate and 4-aminobenzoate
Step 1 of 2: dihydropteroate synthase (EC 2.5.1.15). Genes: folP (GSH16_08675, A0A6B0U3J0)
  (7,8-dihydropterin-6-yl)methyl diphosphate + 4-aminobenzoate = 7,8-dihydropteroate + diphosphate [RHEA:19949]
Step 2 of 2: tetrahydrofolate synthase (EC 6.3.2.17); dihydrofolate synthase (EC 6.3.2.12). Genes: GSH16_04770 (A0A6B0TSU9)
  (6S)-5,6,7,8-tetrahydrofolyl-(gamma-L-Glu)(n) + L-glutamate + ATP = (6S)-5,6,7,8-tetrahydrofolyl-(gamma-L-Glu)(n+1) + ADP + phosphate + H(+) [RHEA:10580]
  7,8-dihydropteroate + L-glutamate + ATP = 7,8-dihydrofolate + ADP + phosphate + H(+) [RHEA:23584]
  (6R)-5,10-methylenetetrahydrofolyl-(gamma-L-Glu)(n) + L-glutamate + ATP = (6R)-5,10-methylenetetrahydrofolyl-(gamma-L-Glu)(n+1) + ADP + phosphate + H(+) [RHEA:51912]
  10-formyltetrahydrofolyl-(gamma-L-Glu)(n) + L-glutamate + ATP = 10-formyltetrahydrofolyl-(gamma-L-Glu)(n+1) + ADP + phosphate + H(+) [RHEA:51904]

Not placed at a step:
Other members. Genes: folK (GSH16_00800, A0A6B0TQ92)
